L-homocysteine biosynthesis in Nocardia wallacei

Class: Amino-acid biosynthesis. Proteins placed by automatic annotation (unreviewed entries).

Sub-pathway: L-homocysteine from S-adenosyl-L-homocysteine
Step 1 of 1: adenosylhomocysteinase (EC 3.13.2.1). Genes: ahcY (NWFMUON74_13530, A0A7G1KF89)
  S-adenosyl-L-homocysteine + H2O = L-homocysteine + adenosine [RHEA:21708]
